Aromatic Compound degradation in Methyloglobulus morosus KoM1
Subsystem of EMBL GEMs Methyloglobulus morosus KoM1, a genome-scale metabolic model of Methyloglobulus morosus KoM1. It holds 6 reactions and 1 gene.
The model file names no subsystems; reactions are grouped by the subsystem or pathway that their identifiers have in BiGG, VMH, KEGG or MetaCyc, so a group may be only a fragment of its pathway.

1. Benzoylsuccinyl-CoA thiolase (BSCT)
   CoA + 4 H+ + O-Succinylbenzoyl-CoA <=> Succinyl-CoA + Benzoyl-CoA  (cytosol)

2. Succinyl:benzoate CoA transferase (SUCBZT1)
   4 H+ + Succinyl-CoA + Benzoate <=> Succinate + Benzoyl-CoA  (cytosol)

3. Benzyl alcohol dehydrogenase (BZALDH), EC 1.1.1.90
   NAD+ + Benzyl alcohol <=> H+ + NADH + Benzaldehyde  (cytosol)

4. Benzaldehyde dehydrogenase (BZDH), EC 1.2.1.29
   H2O + NAD+ + Benzaldehyde => 2 H+ + NADH + Benzoate  (cytosol)
   Genes: WP_023496595.1

5. P-cresol methylhydroxylase / 4-hydroxybenzyl alcohol dehydrogenase(membrane bound, enzyme) (PCMEH3pp)
   Menaquinone 8 [cytosol] + 4-Hydroxy-benzyl alcohol [periplasm] => Menaquinol 8 [cytosol] + 4-Hydroxybenzaldehyde [periplasm]

6. VNDH 2 (VNDH_2), EC 1.2.1.64
   H2O + NAD+ + 4-Hydroxybenzaldehyde => 4-Hydroxybenzoate + 2 H+ + NADH  (cytosol)
   Genes: WP_023496595.1